Pathway: sulindac pharmacodynamics pathway
Species: Mus musculus
Database: Rat Genome Database Pathway Ontology annotations
Description: The pathway of sulindac-target interaction and of the biochemical or physiological responses to drug. Sulindac is thought to interfere with prostaglandin synthesis.
Identifier: PW:0001801
Parent terms: is a sulindac drug pathway
Evidence codes: ISO sequence orthology

Genes annotated directly: ISO from SMPDB (28):
Cbr1, Prxl2b, Lta4h, Cyp2c29, Alox8, Ptgs2, Ggt1, Ptgds, Cyp2e1, Cyp4f13, Cyp4f18, Ephx2, Cyp4a31, Ptgis, Cyp4f16, Cyp2b10, Ptgs1, Tbxas1, Alox12b, Alox12, Gpx1, Ptges, Cyp2j9, Akr1c18, Alox5,
Cyp2u1, Alox15, Ltc4s
